GDP-alpha-D-mannose biosynthesis in Colletotrichum asianum

Class: Nucleotide-sugar biosynthesis. Proteins placed by automatic annotation (unreviewed entries).

Sub-pathway: alpha-D-mannose 1-phosphate from D-fructose 6-phosphate
Step 1 of 2: mannose-6-phosphate isomerase (EC 5.3.1.8). Genes: GQ607_011501 (A0A8H3W4W2), GQ607_000999 (A0A8H3WRQ4)
  D-mannose 6-phosphate = D-fructose 6-phosphate [RHEA:12356]
Step 2 of 2: phosphomannomutase (EC 5.4.2.8). Genes: GQ607_000530 (A0A8H3ZU00)
  alpha-D-mannose 1-phosphate = D-mannose 6-phosphate [RHEA:11140]

Sub-pathway: GDP-alpha-D-mannose from alpha-D-mannose 1-phosphate (GTP route)
Step 1 of 1: mannose-1-phosphate guanylyltransferase (EC 2.7.7.13). Genes: GQ607_006856 (A0A8H3WDK9)
  alpha-D-mannose 1-phosphate + GTP + H(+) = GDP-alpha-D-mannose + diphosphate [RHEA:15229]
